# Photosynthesis > calvin cycle > ribulose-1,5-bisphosphat carboxylase/oxygenase (RuBisCo) activity > RuBisCo heterodimer

Organism: Musa acuminata
Source: MapMan bin assignment (PLAZA 5.0)

Photosynthesis > calvin cycle > ribulose-1,5-bisphosphat carboxylase/oxygenase (RuBisCo) activity > RuBisCo heterodimer > large subunit (1):
Ma06_g24830

Photosynthesis > calvin cycle > ribulose-1,5-bisphosphat carboxylase/oxygenase (RuBisCo) activity > RuBisCo heterodimer > small subunit (4):
Ma10_g19910, Ma07_g15870, Ma02_g24600, Ma06_g11230

Identifier: 1.2.1.1
Parent bin: Photosynthesis > calvin cycle > ribulose-1,5-bisphosphat carboxylase/oxygenase (RuBisCo) activity
Child terms with annotated genes: Photosynthesis > calvin cycle > ribulose-1,5-bisphosphat carboxylase/oxygenase (RuBisCo) activity > RuBisCo heterodimer > large subunit (1); Photosynthesis > calvin cycle > ribulose-1,5-bisphosphat carboxylase/oxygenase (RuBisCo) activity > RuBisCo heterodimer > small subunit (4)
